Clusters of the STRING functional association network
Organism: Lupinus angustifolius

Trehalose-phosphatase: TanjilG_16585, TanjilG_31566, TanjilG_18338, TanjilG_21932, TanjilG_03695, TanjilG_15224, TanjilG_01638, TanjilG_11666, TanjilG_27441, TanjilG_02228, TanjilG_08672, TanjilG_09256, TanjilG_12654, TanjilG_32280, TanjilG_17222, TanjilG_26160, TanjilG_05766, TanjilG_04983, TanjilG_32046, TanjilG_17781, TanjilG_31338, TanjilG_09471
Trehalose-phosphatase: TanjilG_16585, TanjilG_31566, TanjilG_21932, TanjilG_15224, TanjilG_11666, TanjilG_27441, TanjilG_02228, TanjilG_08672, TanjilG_12654, TanjilG_32280, TanjilG_17222, TanjilG_26160, TanjilG_04983, TanjilG_32046, TanjilG_17781, TanjilG_31338
Trehalose-phosphatase: TanjilG_16585, TanjilG_31566, TanjilG_15224, TanjilG_11666, TanjilG_27441, TanjilG_02228, TanjilG_08672, TanjilG_12654, TanjilG_32280, TanjilG_17222, TanjilG_32046
Glycosyltransferase family 20, and Digestion of dietary carbohydrate: TanjilG_15224, TanjilG_11666, TanjilG_27441, TanjilG_08672, TanjilG_32046
UDP-glucuronate 4-epimerase activity, and Plant galacturonosyltransferase GAUT: TanjilG_10988, TanjilG_11088, TanjilG_08104, TanjilG_14748, TanjilG_07089, TanjilG_16670, TanjilG_27764, TanjilG_31774, TanjilG_33040, TanjilG_13285, TanjilG_13395
UDP-glucuronate 4-epimerase activity, and Plant galacturonosyltransferase GAUT: TanjilG_08104, TanjilG_14748, TanjilG_16670, TanjilG_31774, TanjilG_13285, TanjilG_13395
Mixed, incl. Domain found in Dishevelled, Egl-10, and Pleckstrin, and Uronic acid metabolic process: TanjilG_10988, TanjilG_11088, TanjilG_07089, TanjilG_27764, TanjilG_33040
Mixed, incl. NHL2, NHL repeat domain, and Digestion of dietary carbohydrate: TanjilG_11042, TanjilG_12254, TanjilG_19849, TanjilG_22584, TanjilG_20394, TanjilG_20386
Galactose metabolism, and Fructose metabolic process: TanjilG_19363, TanjilG_02943, TanjilG_12125, TanjilG_23894, TanjilG_31127, TanjilG_32671, TanjilG_22931, TanjilG_11705, TanjilG_25215, TanjilG_30957, TanjilG_05347, TanjilG_10734, TanjilG_16138, TanjilG_30975, TanjilG_15767, TanjilG_02520, TanjilG_08843, TanjilG_22913, TanjilG_18122, TanjilG_05342, TanjilG_13941, TanjilG_06997, TanjilG_00134, TanjilG_21031, TanjilG_02567, TanjilG_08420, TanjilG_14771, TanjilG_02574, TanjilG_17896, TanjilG_20796, TanjilG_22007, TanjilG_22141, TanjilG_07468, TanjilG_07506, TanjilG_00533, TanjilG_07365, TanjilG_17247, TanjilG_17498, TanjilG_29447, TanjilG_11778, TanjilG_30052, TanjilG_32570, TanjilG_03042, TanjilG_03353, TanjilG_05908, TanjilG_32236, TanjilG_32725, TanjilG_27770, TanjilG_22821, TanjilG_04136, TanjilG_04658, TanjilG_08122, PFK-4, PFK-5, TanjilG_04461, TanjilG_19130, TanjilG_31472, TanjilG_13524
Hexokinase activity, and Glycosyl hydrolases family 32: TanjilG_19363, TanjilG_02943, TanjilG_23894, TanjilG_31127, TanjilG_32671, TanjilG_22931, TanjilG_25215, TanjilG_30957, TanjilG_16138, TanjilG_15767, TanjilG_02520, TanjilG_08843, TanjilG_18122, TanjilG_13941, TanjilG_00134, TanjilG_21031, TanjilG_02567, TanjilG_08420, TanjilG_02574, TanjilG_20796, TanjilG_22007, TanjilG_22141, TanjilG_07365, TanjilG_17247, TanjilG_17498, TanjilG_29447, TanjilG_30052, TanjilG_32570, TanjilG_03042, TanjilG_03353, TanjilG_05908, TanjilG_32236, TanjilG_32725, TanjilG_27770, TanjilG_22821, TanjilG_04658, TanjilG_08122, PFK-4, PFK-5, TanjilG_04461, TanjilG_13524
Hexokinase activity, and Glycosyl hydrolases family 32: TanjilG_19363, TanjilG_02943, TanjilG_31127, TanjilG_32671, TanjilG_22931, TanjilG_25215, TanjilG_30957, TanjilG_15767, TanjilG_02520, TanjilG_08843, TanjilG_18122, TanjilG_13941, TanjilG_00134, TanjilG_21031, TanjilG_02567, TanjilG_08420, TanjilG_02574, TanjilG_20796, TanjilG_22141, TanjilG_07365, TanjilG_17247, TanjilG_17498, TanjilG_29447, TanjilG_30052, TanjilG_32570, TanjilG_03353, TanjilG_05908, TanjilG_32236, TanjilG_32725, TanjilG_27770, TanjilG_04658, TanjilG_08122, PFK-4, PFK-5, TanjilG_04461, TanjilG_13524
Hexokinase activity, and Glycosyl hydrolases family 32: TanjilG_19363, TanjilG_02943, TanjilG_31127, TanjilG_32671, TanjilG_22931, TanjilG_25215, TanjilG_02520, TanjilG_18122, TanjilG_21031, TanjilG_02567, TanjilG_08420, TanjilG_07365, TanjilG_17247, TanjilG_17498, TanjilG_29447, TanjilG_30052, TanjilG_03353, TanjilG_32236, TanjilG_27770, TanjilG_04658, TanjilG_08122, TanjilG_04461, TanjilG_13524
Hexokinase activity, and Beta-fructofuranosidase, N-terminal domain: TanjilG_19363, TanjilG_02943, TanjilG_22931, TanjilG_02520, TanjilG_21031, TanjilG_08420, TanjilG_07365, TanjilG_17247, TanjilG_17498, TanjilG_29447, TanjilG_30052, TanjilG_03353, TanjilG_32236, TanjilG_27770, TanjilG_08122, TanjilG_04461, TanjilG_13524
Hexokinase activity, and Beta-fructofuranosidase, N-terminal domain: TanjilG_19363, TanjilG_02943, TanjilG_22931, TanjilG_02520, TanjilG_08420, TanjilG_07365, TanjilG_17247, TanjilG_17498, TanjilG_29447, TanjilG_08122, TanjilG_13524
Hexokinase, binding site, and Fructose biosynthesis: TanjilG_22931, TanjilG_02520, TanjilG_08420, TanjilG_07365, TanjilG_29447
Hexokinase, and Pyrophosphate-dependent phosphofructokinase TP0108-type: TanjilG_30957, TanjilG_15767, TanjilG_08843, TanjilG_13941, TanjilG_20796, TanjilG_22141, TanjilG_32570, TanjilG_05908, PFK-4, PFK-5
Hexokinase, and Response to L-ascorbic acid: TanjilG_30957, TanjilG_15767, TanjilG_08843, TanjilG_13941, TanjilG_05908
Glycosyl hydrolases 36, and Glycoside hydrolase family 27/36, conserved site: TanjilG_12125, TanjilG_05347, TanjilG_10734, TanjilG_30975, TanjilG_05342, TanjilG_06997, TanjilG_14771, TanjilG_07468, TanjilG_07506, TanjilG_00533, TanjilG_04136, TanjilG_19130, TanjilG_31472
Glycoside hydrolase family 27/36, conserved site, and Galactinol-sucrose galactosyltransferase activity: TanjilG_12125, TanjilG_05347, TanjilG_10734, TanjilG_30975, TanjilG_06997, TanjilG_19130
Inositol 3-alpha-galactosyltransferase activity, and Glycosyl hydrolases 36: TanjilG_05342, TanjilG_14771, TanjilG_07468, TanjilG_07506, TanjilG_04136, TanjilG_31472
Nucleotide-sugar biosynthetic process, and Racemase and epimerase activity, acting on carbohydrates and derivatives: TanjilG_22692, TanjilG_27390, TanjilG_28680, TanjilG_23066, TanjilG_20902, TanjilG_17992, TanjilG_26047, TanjilG_12898, TanjilG_07150, TanjilG_18041, TanjilG_26487, TanjilG_16263, TanjilG_20539, TanjilG_15300, TanjilG_02397, TanjilG_12101, TanjilG_06705, TanjilG_06229, TanjilG_15340, TanjilG_03696, TanjilG_10122, TanjilG_29952, TanjilG_20281, TanjilG_11311, TanjilG_22924, TanjilG_32469, TanjilG_08157, TanjilG_08179, TanjilG_03198, TanjilG_10810, TanjilG_05643, TanjilG_25432, TanjilG_22135, TanjilG_21595, TanjilG_23835, TanjilG_32281, TanjilG_17189, TanjilG_26172, TanjilG_26353, TanjilG_29473, TanjilG_00633, TanjilG_00634, TanjilG_28875, TanjilG_29809, TanjilG_23630, TanjilG_04085, TanjilG_32245, TanjilG_28012, TanjilG_27894, TanjilG_28611, TanjilG_04167, TanjilG_06067, TanjilG_24654, TanjilG_21331, TanjilG_21427, TanjilG_21274, TanjilG_18876, TanjilG_31506, TanjilG_13264, TanjilG_09484
Nucleotide-sugar biosynthetic process, and Racemase and epimerase activity, acting on carbohydrates and derivatives: TanjilG_22692, TanjilG_27390, TanjilG_28680, TanjilG_23066, TanjilG_20902, TanjilG_17992, TanjilG_26047, TanjilG_12898, TanjilG_18041, TanjilG_26487, TanjilG_16263, TanjilG_20539, TanjilG_15300, TanjilG_02397, TanjilG_12101, TanjilG_06705, TanjilG_15340, TanjilG_03696, TanjilG_10122, TanjilG_29952, TanjilG_20281, TanjilG_11311, TanjilG_22924, TanjilG_32469, TanjilG_08157, TanjilG_08179, TanjilG_03198, TanjilG_10810, TanjilG_05643, TanjilG_25432, TanjilG_22135, TanjilG_21595, TanjilG_23835, TanjilG_32281, TanjilG_26172, TanjilG_29473, TanjilG_00633, TanjilG_00634, TanjilG_28875, TanjilG_29809, TanjilG_23630, TanjilG_04085, TanjilG_32245, TanjilG_28012, TanjilG_27894, TanjilG_28611, TanjilG_04167, TanjilG_06067, TanjilG_24654, TanjilG_21331, TanjilG_21427, TanjilG_21274, TanjilG_18876, TanjilG_13264, TanjilG_09484
Formation of the active cofactor, UDP-glucuronate, and NAD(P)-binding domain: TanjilG_22692, TanjilG_27390, TanjilG_28680, TanjilG_23066, TanjilG_17992, TanjilG_26047, TanjilG_26487, TanjilG_15300, TanjilG_02397, TanjilG_12101, TanjilG_06705, TanjilG_15340, TanjilG_03696, TanjilG_29952, TanjilG_20281, TanjilG_22924, TanjilG_32469, TanjilG_08157, TanjilG_03198, TanjilG_05643, TanjilG_22135, TanjilG_21595, TanjilG_32281, TanjilG_26172, TanjilG_28875, TanjilG_23630, TanjilG_28012, TanjilG_28611, TanjilG_06067, TanjilG_24654, TanjilG_21274, TanjilG_13264
Formation of the active cofactor, UDP-glucuronate, and dTDP-glucose 4,6-dehydratase: TanjilG_22692, TanjilG_28680, TanjilG_17992, TanjilG_26487, TanjilG_15300, TanjilG_02397, TanjilG_12101, TanjilG_06705, TanjilG_15340, TanjilG_03696, TanjilG_32469, TanjilG_22135, TanjilG_32281, TanjilG_28012, TanjilG_06067, TanjilG_21274
Mixed, incl. UTP--glucose-1-phosphate uridylyltransferase, and dTDP-glucose 4,6-dehydratase: TanjilG_22692, TanjilG_28680, TanjilG_26487, TanjilG_02397, TanjilG_12101, TanjilG_15340, TanjilG_32281, TanjilG_28012, TanjilG_06067, TanjilG_21274
UTP--glucose-1-phosphate uridylyltransferase, and Galactose catabolic process: TanjilG_22692, TanjilG_28680, TanjilG_12101, TanjilG_06067, TanjilG_21274
Hypusine synthesis from eIF5A-lysine: TanjilG_10850, TanjilG_02383, TanjilG_11337, TanjilG_02333, TanjilG_13260
UDP binding domain, and UDP-D-xylose metabolic process: TanjilG_27390, TanjilG_23066, TanjilG_20281, TanjilG_08157, TanjilG_03198, TanjilG_05643, TanjilG_21595, TanjilG_26172, TanjilG_28875, TanjilG_23630, TanjilG_28611, TanjilG_24654, TanjilG_13264
Bifunctional polymyxin resistance protein ArnA-like, extended (e) SDRs, and UDP binding domain: TanjilG_08157, TanjilG_03198, TanjilG_28875, TanjilG_23630, TanjilG_28611, TanjilG_13264
Mixed, incl. GDP-mannose metabolic process, and dTDP-glucose 4,6-dehydratase activity: TanjilG_20902, TanjilG_12898, TanjilG_18041, TanjilG_16263, TanjilG_20539, TanjilG_10122, TanjilG_08179, TanjilG_10810, TanjilG_25432, TanjilG_23835, TanjilG_29473, TanjilG_00633, TanjilG_00634, TanjilG_29809, TanjilG_04085, TanjilG_27894, TanjilG_04167, TanjilG_21331, TanjilG_18876
Mixed, incl. GDP-mannose metabolic process, and RmlD-like substrate binding domain: TanjilG_12898, TanjilG_18041, TanjilG_10122, TanjilG_10810, TanjilG_25432, TanjilG_29473, TanjilG_00634, TanjilG_29809, TanjilG_04085, TanjilG_27894, TanjilG_04167, TanjilG_21331, TanjilG_18876
De novo GDP-L-fucose biosynthetic process, and MobA-like NTP transferase domain: TanjilG_12898, TanjilG_18041, TanjilG_10810, TanjilG_00634, TanjilG_04085, TanjilG_27894, TanjilG_21331
RmlD-like substrate binding domain, and Mannose-1-phosphate guanyltransferase, N-terminal domain: TanjilG_10122, TanjilG_25432, TanjilG_29809, TanjilG_04167, TanjilG_18876
Mixed, incl. Elongation factor, and ZPR1 family: TanjilG_07646, TanjilG_23091, TanjilG_28692, TanjilG_28144, TanjilG_20425, TanjilG_14610, TanjilG_09885, TanjilG_21246, TanjilG_20216, TanjilG_14172, TanjilG_13646, TanjilG_14564, TanjilG_30941, TanjilG_02559, TanjilG_18102, TanjilG_07108, TanjilG_16737, TanjilG_26356, TanjilG_00733, TanjilG_05199, TanjilG_02743, TanjilG_04007, TanjilG_06025, TanjilG_04772, TanjilG_19018, TanjilG_18991, TanjilG_32833, TanjilG_31298
UDP-N-acetylgalactosamine metabolic process, and Alpha-D-phosphohexomutase, alpha/beta/alpha domain I: TanjilG_14189, TanjilG_13737, TanjilG_00942, TanjilG_09634, TanjilG_25382
Mixed, incl. Elongation factor, and ZPR1 family: TanjilG_07646, TanjilG_23091, TanjilG_28692, TanjilG_28144, TanjilG_14610, TanjilG_09885, TanjilG_21246, TanjilG_20216, TanjilG_14172, TanjilG_13646, TanjilG_14564, TanjilG_30941, TanjilG_18102, TanjilG_26356, TanjilG_00733, TanjilG_05199, TanjilG_02743, TanjilG_04007, TanjilG_06025, TanjilG_04772, TanjilG_19018, TanjilG_18991, TanjilG_32833
Galactose metabolic process, and Glycosyl hydrolases family 2: TanjilG_29098, TanjilG_29148, TanjilG_10538, TanjilG_05135, TanjilG_30970, TanjilG_07930, TanjilG_14833, TanjilG_22925, TanjilG_25705, TanjilG_15718, TanjilG_20214, TanjilG_18276, TanjilG_02125, TanjilG_13564, TanjilG_04861, TanjilG_05675, TanjilG_21502, TanjilG_07426, TanjilG_12582, TanjilG_32361, TanjilG_32362, TanjilG_21226, TanjilG_32066, TanjilG_21288, TanjilG_17777, TanjilG_13241, TanjilG_13240
Galactose metabolic process, and Glycosyl hydrolases family 2: TanjilG_29148, TanjilG_10538, TanjilG_05135, TanjilG_07930, TanjilG_14833, TanjilG_15718, TanjilG_20214, TanjilG_18276, TanjilG_02125, TanjilG_04861, TanjilG_05675, TanjilG_21502, TanjilG_12582, TanjilG_32361, TanjilG_32362, TanjilG_32066, TanjilG_13241, TanjilG_13240
Mixed, incl. Aldose 1-epimerase, and Glycosyl hydrolases family 2: TanjilG_29148, TanjilG_10538, TanjilG_05135, TanjilG_14833, TanjilG_20214, TanjilG_02125, TanjilG_21502, TanjilG_12582, TanjilG_32361, TanjilG_32362, TanjilG_13240
Aldose 1-epimerase, and Galactokinase: TanjilG_29148, TanjilG_05135, TanjilG_02125, TanjilG_32361, TanjilG_13240
